(R)-mevalonate biosynthesis in Strongyloides papillosus

Class: Metabolic intermediate biosynthesis. Proteins placed by automatic annotation (unreviewed entries).

Sub-pathway: (R)-mevalonate from acetyl-CoA
Step 2 of 3: hydroxymethylglutaryl-CoA synthase (EC 2.3.3.10). Genes: A0A0N5BLI3
  acetoacetyl-CoA + acetyl-CoA + H2O = (3S)-3-hydroxy-3-methylglutaryl-CoA + CoA + H(+) [RHEA:10188]
Step 3 of 3: hydroxymethylglutaryl-CoA reductase (NADPH) (EC 1.1.1.34). Genes: A0A0N5BDI9
  (R)-mevalonate + 2 NADP(+) + CoA = (3S)-3-hydroxy-3-methylglutaryl-CoA + 2 NADPH + 2 H(+) [RHEA:15989]
